# Biosynthesis of various plant secondary metabolites - Lentilactobacillus hilgardii
KEGG pathway lhil00999
Organism: Lentilactobacillus hilgardii (Prokaryotes > Bacteria > Bacilli > Lentilactobacillus)
Genes are placed on KEGG's reference pathway by orthology. The organism may not use every step.
Class: Metabolism > Biosynthesis of other secondary metabolites

[Reactions]
- L-Methionine => S-Adenosyl-L-methionine. Orthophosphate + Diphosphate + S-Adenosyl-L-methionine <=> ATP + L-Methionine + H2O (R00177, EC 2.5.1.6). Catalysed by S-adenosylmethionine synthetase: metK (G8J22_01680).
- cis-beta-D-Glucosyl-2-hydroxycinnamate => cis-2-Hydroxycinnamate. cis-beta-D-Glucosyl-2-hydroxycinnamate + H2O <=> cis-2-Hydroxycinnamate + D-Glucose (R04998, EC 3.2.1.21). Catalysed by beta-glucosidase: bglB (G8J22_01065).
